MapMan bin: RNA biosynthesis > transcriptional regulation > C2C2 transcription factor superfamily > GATA trancription factor families
Species: Pisum sativum
Database: MapMan bin assignment (PLAZA 5.0)
Identifier: 15.5.1.3
Parent bin: RNA biosynthesis > transcriptional regulation > C2C2 transcription factor superfamily
Child terms with annotated genes: RNA biosynthesis > transcriptional regulation > C2C2 transcription factor superfamily > GATA trancription factor families > transcription factor (A/B-GATA) (22); RNA biosynthesis > transcriptional regulation > C2C2 transcription factor superfamily > GATA trancription factor families > transcription factor (C-GATA) (3); RNA biosynthesis > transcriptional regulation > C2C2 transcription factor superfamily > GATA trancription factor families > transcription factor (D-GATA) (2)

RNA biosynthesis > transcriptional regulation > C2C2 transcription factor superfamily > GATA trancription factor families > transcription factor (A/B-GATA) (22):
- Psat0s1646g0400
- Psat0s2521g0040
- Psat1g108040
- Psat1g137560
- Psat1g141680
- Psat1g221120
- Psat2g156360
- Psat2g159120
- Psat3g089240
- Psat4g014760
- Psat4g093200
- Psat4g097200
- Psat4g221520
- Psat5g004680
- Psat5g021560
- Psat5g280240
- Psat6g020240
- Psat6g037400
- Psat6g047280
- Psat6g183120
- Psat7g182280
- Psat7g225600

RNA biosynthesis > transcriptional regulation > C2C2 transcription factor superfamily > GATA trancription factor families > transcription factor (C-GATA) (3):
Psat7g260880, Psat7g101680, Psat5g047080

RNA biosynthesis > transcriptional regulation > C2C2 transcription factor superfamily > GATA trancription factor families > transcription factor (D-GATA) (2):
- Psat2g175960
- Psat4g075280
